L-histidine biosynthesis in Megasphaera paucivorans

Class: Amino-acid biosynthesis. Proteins placed by automatic annotation (unreviewed entries).

Sub-pathway: L-histidine from 5-phospho-alpha-D-ribose 1-diphosphate
Step 1 of 9: ATP phosphoribosyltransferase (EC 2.4.2.17). Genes: hisG (SAMN05660299_01556, A0A1G9W8M9)
  1-(5-phospho-beta-D-ribosyl)-ATP + diphosphate = 5-phospho-alpha-D-ribose 1-diphosphate + ATP [RHEA:18473]
Step 3 of 9: phosphoribosyl-AMP cyclohydrolase (EC 3.5.4.19); phosphoribosyl-ATP diphosphatase (EC 3.6.1.31). Genes: hisI (SAMN05660299_01563, A0A1G9WA33)
  1-(5-phospho-beta-D-ribosyl)-5'-AMP + H2O = 1-(5-phospho-beta-D-ribosyl)-5-[(5-phospho-beta-D-ribosylamino)methylideneamino]imidazole-4-carboxamide [RHEA:20049]
  1-(5-phospho-beta-D-ribosyl)-ATP + H2O = 1-(5-phospho-beta-D-ribosyl)-5'-AMP + diphosphate + H(+) [RHEA:22828]
Step 4 of 9: 1-(5-phosphoribosyl)-5-[(5-phosphoribosylamino)methylideneamino]imidazole-4-carboxamide isomerase (EC 5.3.1.16). Genes: hisA (SAMN05660299_01561, A0A1G9W8U5)
  1-(5-phospho-beta-D-ribosyl)-5-[(5-phospho-beta-D-ribosylamino)methylideneamino]imidazole-4-carboxamide = 5-[(5-phospho-1-deoxy-D-ribulos-1-ylimino)methylamino]-1-(5-phospho-beta-D-ribosyl)imidazole-4-carboxamide [RHEA:15469]
Step 5 of 9: imidazole glycerol-phosphate synthase (EC 4.3.2.10). Genes: hisF (SAMN05660299_01562, A0A1G9W927)
  5-[(5-phospho-1-deoxy-D-ribulos-1-ylimino)methylamino]-1-(5-phospho-beta-D-ribosyl)imidazole-4-carboxamide + L-glutamine = D-erythro-1-(imidazol-4-yl)glycerol 3-phosphate + 5-amino-1-(5-phospho-beta-D-ribosyl)imidazole-4-carboxamide + L-glutamate + H(+) [RHEA:24793]
Step 5 of 9: imidazole glycerol-phosphate synthase (EC 4.3.2.10); glutaminase (EC 3.5.1.2). Genes: hisH (SAMN05660299_01560, A0A1G9W9P9)
  5-[(5-phospho-1-deoxy-D-ribulos-1-ylimino)methylamino]-1-(5-phospho-beta-D-ribosyl)imidazole-4-carboxamide + L-glutamine = D-erythro-1-(imidazol-4-yl)glycerol 3-phosphate + 5-amino-1-(5-phospho-beta-D-ribosyl)imidazole-4-carboxamide + L-glutamate + H(+) [RHEA:24793]
  L-glutamine + H2O = L-glutamate + NH4(+) [RHEA:15889]
Step 6 of 9: imidazoleglycerol-phosphate dehydratase (EC 4.2.1.19). Genes: hisB (SAMN05660299_01559, A0A1G9W8M3)
  D-erythro-1-(imidazol-4-yl)glycerol 3-phosphate = 3-(imidazol-4-yl)-2-oxopropyl phosphate + H2O [RHEA:11040]
Step 9 of 9: histidinol dehydrogenase (EC 1.1.1.23). Genes: hisD (SAMN05660299_01557, A0A1G9W8H9)
  L-histidinol + 2 NAD(+) + H2O = L-histidine + 2 NADH + 3 H(+) [RHEA:20641]

Not placed at a step:
Other members. Genes: hisZ (SAMN05660299_01555, A0A1G9W963)
